S100A13: predicted functional interactions
Reactome functional interaction network. Organism: Homo sapiens.

- S100A13 has a predicted functional interaction (classifier score) with AKIRIN2 (0.89).